Pathway: Lysosome - Mesocricetus auratus (golden hamster)
KEGG pathway maua04142
Organism: Mesocricetus auratus (golden hamster) (Eukaryotes > Animals > Mammals > Rodents)
The steps and any description are KEGG's general ones. This genome's genes are matched to them by orthology.
Class: Cellular Processes > Transport and catabolism

Genes
Pikfyve (101835492): 1-phosphatidylinositol 3-phosphate 5-kinase isoform X3 [K00921; EC 2.7.1.150]
Lipa (101843906): lysosomal acid lipase/cholesteryl ester hydrolase [K01052; EC 3.1.1.13]
Ppt1 (101826405): palmitoyl-protein thioesterase 1 [K01074; EC 3.1.2.22]
Ppt2 (101832333): lysosomal thioesterase PPT2 [K01074; EC 3.1.2.22]
101833389: lysosomal thioesterase PPT2-like [K01074; EC 3.1.2.22]
Nagpa (101826915): N-acetylglucosamine-1-phosphodiester alpha-N-acetylglucosaminidase [K01125; EC 3.1.4.45]
Galns (101843866): N-acetylgalactosamine-6-sulfatase isoform X1 [K01132; EC 3.1.6.4]
Arsa (101839260): arylsulfatase A isoform X1 [K01134; EC 3.1.6.8]
Arsb (101825537): arylsulfatase B [K01135; EC 3.1.6.12]
Ids (101832154): iduronate 2-sulfatase [K01136; EC 3.1.6.13]
Gns (101836829): N-acetylglucosamine-6-sulfatase [K01137; EC 3.1.6.14]
Dnase2 (101839257): deoxyribonuclease-2-alpha isoform X1 [K01158; EC 3.1.22.1]
Dnase2b (101842103): deoxyribonuclease-2-beta [K01158; EC 3.1.22.1]
Neu1 (101828873): sialidase-1 [K01186; EC 3.2.1.18]
Gla (101843049): alpha-galactosidase A isoform X1 [K01189; EC 3.2.1.22]
Manba (101825432): beta-mannosidase isoform X1 [K01192; EC 3.2.1.25]
Gusb (101840680): beta-glucuronidase isoform X1 [K01195; EC 3.2.1.31]
101822551: hyaluronidase-like isoform X1 [K01197; EC 3.2.1.35]
Hyal1 (101825933): hyaluronidase-1 [K01197; EC 3.2.1.35]
Hyal2 (101830076): hyaluronidase-2 [K01197; EC 3.2.1.35]
Hyal3 (101830789): hyaluronidase-3 isoform X1 [K01197; EC 3.2.1.35]
Hyal4 (101833945): LOW QUALITY PROTEIN: hyaluronidase-4 [K01197; EC 3.2.1.35]
101843883: LOW QUALITY PROTEIN: hyaluronidase PH-20 [K01197; EC 3.2.1.35]
Hyal5 (101844137): hyaluronidase-5 [K01197; EC 3.2.1.35]
121132787: hyaluronidase PH-20-like [K01197; EC 3.2.1.35]
Gba1 (101834212): lysosomal acid glucosylceramidase [K01201; EC 3.2.1.45]
Galc (101833576): galactocerebrosidase isoform X1 [K01202; EC 3.2.1.46]
Naga (101840437): alpha-N-acetylgalactosaminidase [K01204; EC 3.2.1.49]
Naglu (101832884): alpha-N-acetylglucosaminidase [K01205; EC 3.2.1.50]
Fuca1 (101829154): tissue alpha-L-fucosidase isoform X1 [K01206; EC 3.2.1.51]
Fuca2 (101840509): plasma alpha-L-fucosidase [K01206; EC 3.2.1.51]
Idua (101830981): alpha-L-iduronidase isoform X2 [K01217; EC 3.2.1.76]
Ctsc (101839953): dipeptidyl peptidase 1 isoform X1 [K01275; EC 3.4.14.1]
Tpp1 (101843832): tripeptidyl-peptidase 1 [K01279; EC 3.4.14.9]
101822759: cathepsin G [K01319; EC 3.4.21.20]
Ctsb (101843949): cathepsin B [K01363; EC 3.4.22.1]
Ctsv (101825242): cathepsin L2 precursor [K01365; EC 3.4.22.15]
Ctsh (101826391): pro-cathepsin H [K01366; EC 3.4.22.16]
Ctss (101842997): cathepsin S isoform X1 [K01368; EC 3.4.22.27]
Lgmn (101823798): legumain [K01369; EC 3.4.22.34]
Ctsk (101827712): cathepsin K isoform X2 [K01371; EC 3.4.22.38]
Ctsf (101842466): cathepsin F [K01373; EC 3.4.22.41]
Ctso (101830250): cathepsin O isoform X3 [K01374; EC 3.4.22.42]
Ctsd (101830112): cathepsin D [K01379; EC 3.4.23.5]
Ctse (101824719): cathepsin E [K01382; EC 3.4.23.34]
Aga (101832960): N(4)-(beta-N-acetylglucosaminyl)-L-asparaginase isoform X1 [K01444; EC 3.5.1.26]
Sgsh (101822648): N-sulphoglucosamine sulphohydrolase isoform X1 [K01565; EC 3.10.1.1]
Atp6v1h (101822803): V-type proton ATPase subunit H isoform X1 [K02144]
Atp6v1a (101838138): V-type proton ATPase catalytic subunit A [K02145; EC 7.1.2.2]
Atp6v0d2 (101823171): V-type proton ATPase subunit d 2 [K02146]
Atp6v0d1 (101828470): V-type proton ATPase subunit d 1 [K02146]
Atp6v1b2 (101842699): V-type proton ATPase subunit B, brain isoform [K02147]
Atp6v1b1 (101844908): V-type proton ATPase subunit B, kidney isoform [K02147]
Atp6v1c1 (101831576): V-type H+-transporting ATPase subunit C [K02148]
Atp6v1c2 (101835033): V-type H+-transporting ATPase subunit C [K02148]
Atp6v1d (101827759): V-type H+-transporting ATPase subunit D [K02149]
Atp6v1e1 (101829047): V-type H+-transporting ATPase subunit E [K02150]
Atp6v1e2 (101830882): V-type H+-transporting ATPase subunit E [K02150]
106022038: V-type H+-transporting ATPase subunit E [K02150]
Atp6v1f (121133015): V-type H+-transporting ATPase subunit F [K02151]
Atp6v1g3 (101829527): V-type H+-transporting ATPase subunit G [K02152]
Atp6v1g1 (101839832): V-type H+-transporting ATPase subunit G [K02152]
Atp6v1g2 (101842754): V-type H+-transporting ATPase subunit G [K02152]
101843003: V-type H+-transporting ATPase subunit G [K02152]
Atp6v0e1 (101831636): V-type H+-transporting ATPase subunit e [K02153]
Atp6v0e2 (101831639): V-type H+-transporting ATPase subunit e [K02153]
Atp6v0a4 (101823317): V-type proton ATPase 116 kDa subunit a isoform X1 [K02154]
Atp6v0a2 (101823409): V-type proton ATPase 116 kDa subunit a2 [K02154]
Tcirg1 (101829318): V-type proton ATPase 116 kDa subunit a3 [K02154]
Atp6v0a1 (101833148): V-type proton ATPase 116 kDa subunit a1 isoform X1 [K02154]
Atp6v0c (101834495): V-type proton ATPase 16 kDa proteolipid subunit [K02155]
Atp6v0b (101835568): V-type proton ATPase 21 kDa proteolipid subunit [K03661]
Atp6ap1 (101827210): V-type proton ATPase subunit S1 isoform X1 [K03662]
Lamtor3 (101837459): ragulator complex protein LAMTOR3 [K04370]
106021067: ragulator complex protein LAMTOR3 [K04370]
Clta (101826200): clathrin light chain A isoform X1 [K04644]
Cltb (101827944): clathrin light chain B isoform X1 [K04645]
Cltc (101822493): clathrin heavy chain 1 isoform X2 [K04646]
Mcoln1 (101824034): mucolipin-1 isoform X1 [K04992]
Mcoln2 (101843249): mucolipin-2 isoform X2 [K04993]
Mcoln3 (101828749): mucolipin-3 [K04994]
Clcn7 (101834496): H(+)/Cl(-) exchange transporter 7 [K05016]
Tlr3 (101843286): toll-like receptor 3 [K05401]
Tlr7 (101840275): toll-like receptor 7 [K05404]
Abca2 (101824906): ATP-binding cassette sub-family A member 2 isoform X2 [K05642]
Abca5 (101833494): cholesterol transporter ABCA5 isoform X1 [K05648]
Abcb9 (101836132): ATP-binding cassette sub-family B member 9 [K05656]
Pla2g15 (101834822): phospholipase A2 group XV isoform X1 [K06129; EC 3.1.1.5]
Cd63 (101842275): CD63 antigen [K06497]
Cd68 (101832344): macrosialin [K06501]
Lamp1 (101822960): lysosome-associated membrane glycoprotein 1 [K06528]
Lamp2 (101830016): lysosome-associated membrane glycoprotein 2 isoform X2 [K06528]
Cd164 (101828455): sialomucin core protein 24 isoform X1 [K06546]
Lamp3 (101828652): lysosome-associated membrane glycoprotein 3 isoform X1 [K06562]
Igf2r (101839699): LOW QUALITY PROTEIN: cation-independent mannose-6-phosphate receptor [K06564]
Mtor (101835701): serine/threonine-protein kinase mTOR isoform X1 [K07203; EC 2.7.11.1]
Rptor (101840453): regulatory-associated protein of mTOR [K07204]
Rab7a (101839102): ras-related protein Rab-7a [K07897; EC 3.6.5.2]
Arl8a (101828279): ADP-ribosylation factor-like protein 8A [K07955]
Arl8b (101836258): ADP-ribosylation factor-like protein 8B [K07955]
Slc2a6 (101827888): solute carrier family 2, facilitated glucose transporter member 6 isoform X1 [K08144]
Gnptab (101830846): N-acetylglucosamine-1-phosphotransferase subunits alpha/beta [K08239; EC 2.7.8.17]
Mlst8 (101831693): target of rapamycin complex subunit LST8 isoform X1 [K08266]
Bloc1s4 (101838471): biogenesis of lysosome-related organelles complex 1 subunit 4 [K08366]
Stx17 (101828039): syntaxin-17 isoform X1 [K08491]
Snap29 (101836548): synaptosomal-associated protein 29 [K08509]
Vamp8 (101823742): vesicle-associated membrane protein 8 [K08512]
Vamp7 (101826426): vesicle-associated membrane protein 7 isoform X1 [K08515]
110340535: vesicle-associated membrane protein 712-like isoform X1 [K08515]
Napsa (101828765): napsin-A [K08565; EC 3.4.23.-]
Ctsz (101836619): cathepsin Z [K08568; EC 3.4.18.1]
Ctsw (101833630): cathepsin W [K08569; EC 3.4.22.-]
Tfe3 (101832678): transcription factor E3 isoform X3 [K09105]
Mitf (101823465): microphthalmia-associated transcription factor [K09455]
101843782: cathepsin P [K09599; EC 3.4.22.-]
Gnptg (101844486): N-acetylglucosamine-1-phosphate transferase, gamma subunit [K10087]
M6pr (101826235): cation-dependent mannose-6-phosphate receptor [K10089]
Tlr9 (101844198): toll-like receptor 9 [K10161]
Tlr8 (101840550): toll-like receptor 8 [K10170]
Hgsnat (101840158): heparan-alpha-glucosaminide N-acetyltransferase isoform X1 [K10532; EC 2.3.1.78]
Telo2 (101834762): LOW QUALITY PROTEIN: telomere length regulation protein TEL2 homolog [K11137]
Ap2a1 (101829481): AP-2 complex subunit alpha-1 isoform X1 [K11824]
Ap2a2 (101833204): AP-2 complex subunit alpha-2 isoform X1 [K11824]
Ap2b1 (101833520): AP-2 complex subunit beta isoform X2 [K11825]
Ap2m1 (101832974): AP-2 complex subunit mu isoform X2 [K11826]
Ap2s1 (101824656): AP-2 complex subunit sigma isoform X2 [K11827]
Slc17a5 (101842614): sialin isoform X1 [K12301]
Entpd4 (101823100): ectonucleoside triphosphate diphosphohydrolase 4 isoform X1 [K12305; EC 3.6.1.6]
Mfsd8 (101831743): major facilitator superfamily domain-containing protein 8 [K12307]
Glb1 (101834903): beta-galactosidase isoform X1 [K12309; EC 3.2.1.23]
Ctbs (101833312): di-N-acetylchitobiase [K12310; EC 3.2.1.-]
Man2b1 (110339551): lysosomal alpha-mannosidase isoform X1 [K12311; EC 3.2.1.24]
110339630: lysosomal alpha-mannosidase-like [K12311; EC 3.2.1.24]
Gaa (101823184): lysosomal alpha-glucosidase [K12316; EC 3.2.1.20]
Slc11a1 (101832885): natural resistance-associated macrophage protein 1 isoform X1 [K12347]
Asah1 (101840880): acid ceramidase [K12348; EC 3.5.1.23]
Smpd1 (101826688): sphingomyelin phosphodiesterase [K12350; EC 3.1.4.12]
Cln6 (101834733): ceroid-lipofuscinosis neuronal protein 6 [K12359]
Cln8 (101836837): protein CLN8 [K12360]
Hexa (101834712): beta-hexosaminidase subunit alpha isoform X2 [K12373; EC 3.2.1.52]
Hexb (101842400): beta-hexosaminidase subunit beta [K12373; EC 3.2.1.52]
Psap (101822653): prosaposin isoform X1 [K12382]
Psapl1 (101840260): proactivator polypeptide-like 1 [K12382]
Gm2a (101840072): ganglioside GM2 activator [K12383]
Scarb2 (101832258): lysosome membrane protein 2 [K12384]
Npc1 (101839696): NPC intracellular cholesterol transporter 1 [K12385]
Ctns (101832874): cystinosin isoform X1 [K12386]
Laptm4b (101823904): lysosomal-associated transmembrane protein [K12387]
Laptm4a (101836733): lysosomal-associated transmembrane protein [K12387]
Laptm5 (101841740): lysosomal-associated transmembrane protein [K12387]
Sort1 (101825752): sortilin [K12388]
Cln3 (101843361): battenin [K12389]
Cln5 (101828006): ceroid-lipofuscinosis neuronal protein 5 [K12390]
Ap1g2 (101831901): LOW QUALITY PROTEIN: AP-1 complex subunit gamma-like 2 [K12391]
Ap1g1 (101843403): AP-1 complex subunit gamma-1 isoform X1 [K12391]
Ap1b1 (101838844): AP-1 complex subunit beta-1 isoform X1 [K12392]
Ap1m2 (101830887): AP-1 complex subunit mu-2 isoform X1 [K12393]
Ap1m1 (101832075): AP-1 complex subunit mu-1 [K12393]
Ap1s2 (101825061): AP-1 complex subunit sigma-2 isoform X2 [K12394]
Ap1s1 (110342807): AP-1 complex subunit sigma-1A [K12394]
Ap1s3 (101829468): AP-1 complex subunit sigma-3 [K12395]
Ap3d1 (101827963): AP-3 complex subunit delta-1 isoform X2 [K12396]
Ap3b1 (101825020): AP-3 complex subunit beta-1 isoform X1 [K12397]
Ap3b2 (101827859): AP-3 complex subunit beta-2 [K12397]
Ap3m1 (101829472): AP-3 complex subunit mu-1 [K12398]
Ap3m2 (101835126): AP-3 complex subunit mu-2 [K12398]
101825589: AP-3 complex subunit sigma-2 isoform X1 [K12399]
Ap3s1 (101831654): AP-3 complex subunit sigma-1 isoform X2 [K12399]
Ap4e1 (101844801): AP-4 complex subunit epsilon-1 [K12400]
Ap4b1 (101834291): AP-4 complex subunit beta-1 [K12401]
Ap4m1 (101837541): AP-4 complex subunit mu-1 [K12402]
Ap4s1 (101840827): AP-4 complex subunit sigma-1 isoform X1 [K12403]
Gga2 (101825785): ADP-ribosylation factor-binding protein GGA2 [K12404]
Gga1 (101832510): LOW QUALITY PROTEIN: ADP-ribosylation factor-binding protein GGA1 [K12404]
Gga3 (101843853): ADP-ribosylation factor-binding protein GGA3 isoform X2 [K12404]
Ctsa (101824576): lysosomal protective protein [K13289; EC 3.4.16.5]
Npc2 (101834423): NPC intracellular cholesterol transporter 2 [K13443]
Sumf1 (101833383): formylglycine-generating enzyme [K13444; EC 1.8.3.7]
Tpcn2 (101836761): two pore calcium channel protein 2 isoform X2 [K14077]
Slc36a4 (101827093): proton-coupled amino acid transporter 4 isoform X1 [K14209]
Slc36a1 (101839268): proton-coupled amino acid transporter 1 isoform X1 [K14209]
Slc36a2 (101839538): proton-coupled amino acid transporter 2 [K14209]
101839802: proton-coupled amino acid transporter 3 isoform X1 [K14209]
Acp5 (101823574): tartrate-resistant acid phosphatase type 5 [K14379; EC 3.1.3.2]
Acp2 (101843544): lysosomal acid phosphatase isoform X1 [K14410; EC 3.1.3.2]
Slc15a3 (101838809): solute carrier family 15 member 3 [K14638]
Slc15a4 (101841746): solute carrier family 15 member 4 [K14638]
Slc38a9 (101842208): sodium-coupled neutral amino acid transporter 9 isoform X1 [K14995]
Slc29a1 (101839025): equilibrative nucleoside transporter 1 isoform X1 [K15014]
Slc29a2 (101840319): equilibrative nucleoside transporter 2 isoform X1 [K15014]
Slc29a3 (101841537): equilibrative nucleoside transporter 3 isoform X2 [K15014]
Tfeb (101831663): LOW QUALITY PROTEIN: transcription factor EB [K15590]
Akt1s1 (101831090): proline-rich AKT1 substrate 1 isoform X2 [K16184]
Rraga (101844392): ras-related GTP-binding protein A [K16185]
Rragb (106022818): ras-related GTP-binding protein B isoform X1 [K16185]
Rragc (101830553): ras-related GTP-binding protein C [K16186]
Rragd (101840036): ras-related GTP-binding protein D isoform X1 [K16186]
Lamtor5 (101824095): ragulator complex protein LAMTOR5 [K16344]
106021075: ragulator complex protein LAMTOR5 [K16344]
Bloc1s2 (110343266): biogenesis of lysosome-related organelles complex 1 subunit 2 isoform X1 [K16750]
Tpcn1 (101841015): two pore calcium channel protein 1 isoform X1 [K16896]
Vps26a (101839114): vacuolar protein sorting-associated protein 26A isoform X2 [K18466]
Vps26b (101840575): vacuolar protein sorting-associated protein 26B [K18466]
101841705: LOW QUALITY PROTEIN: vacuolar protein sorting-associated protein 26A-like [K18466]
Vps29 (101830805): vacuolar protein sorting-associated protein 29 isoform X1 [K18467]
Vps35 (101842934): vacuolar protein sorting-associated protein 35 [K18468]
Ap5b1 (101832498): AP-5 complex subunit beta-1 [K19022]
Ap5m1 (101835898): AP-5 complex subunit mu-1 isoform X1 [K19023]
Ap5s1 (101826696): AP-5 complex subunit sigma-1 [K19024]
Ap5z1 (101823928): AP-5 complex subunit zeta-1 [K19025]
Spg11 (101838649): spatacsin isoform X1 [K19026]
Zfyve26 (101824958): zinc finger FYVE domain-containing protein 26 isoform X1 [K19027]
Litaf (101829118): lipopolysaccharide-induced tumor necrosis factor-alpha factor [K19363]
Vps13a (101835541): vacuolar protein sorting-associated protein 13A isoform X1 [K19525]
Vps13c (101841467): vacuolar protein sorting-associated protein 13C isoform X1 [K19525]
Snapin (101827350): SNARE-associated protein Snapin [K20002]
Osbpl1a (101836945): oxysterol-binding protein-related protein 1 isoform X6 [K20174]
Osbpl2 (101841463): oxysterol-binding protein-related protein 2 [K20174]
Vps11 (101830056): vacuolar protein sorting-associated protein 11 homolog [K20179]
Vps16 (101843202): vacuolar protein sorting-associated protein 16 homolog [K20180]
Vps18 (101837022): vacuolar protein sorting-associated protein 18 homolog [K20181]
Vps33a (101837720): vacuolar protein sorting-associated protein 33A [K20182]
Vps39 (101831448): vam6/Vps39-like protein isoform X1 [K20183]
Vps41 (101834631): vacuolar protein sorting-associated protein 41 homolog [K20184]
Bloc1s1 (101841741): biogenesis of lysosome-related organelles complex 1 subunit 1 isoform X2 [K20185]
Bloc1s3 (101836582): biogenesis of lysosome-related organelles complex 1 subunit 3 [K20186]
Bloc1s5 (101825377): biogenesis of lysosome-related organelles complex 1 subunit 5 [K20187]
Bloc1s6 (101823718): biogenesis of lysosome-related organelles complex 1 subunit 6 [K20188]
Dtnbp1 (101841048): dysbindin isoform X2 [K20189]
Lamtor1 (101841892): ragulator complex protein LAMTOR1 [K20397]
Lamtor2 (101828742): ragulator complex protein LAMTOR2 [K20398]
Lamtor4 (101836738): ragulator complex protein LAMTOR4 [K20399]
Deptor (121133621): DEP domain-containing mTOR-interacting protein isoform X1 [K20402]
Tti1 (101828222): TELO2-interacting protein 1 homolog [K20403]
Osbp (101823323): oxysterol-binding protein 1 [K20456]
Osbpl6 (101831361): oxysterol-binding protein-related protein 6 isoform X1 [K20463]
Osbpl7 (101834905): oxysterol-binding protein-related protein 7 isoform X2 [K20463]
Osbpl3 (101839892): oxysterol-binding protein-related protein 3 isoform X1 [K20463]
Osbpl5 (101842116): oxysterol-binding protein-related protein 5 [K20464]
Kxd1 (101831904): kxDL motif-containing protein 1 [K20818]
Borcs5 (101842694): BLOC-1-related complex subunit 5 isoform X1 [K20819]
Borcs6 (101840889): BLOC-1-related complex subunit 6 [K20820]
Borcs7 (101830907): BLOC-1-related complex subunit 7 isoform X1 [K20821]
Borcs8 (101825184): BLOC-1-related complex subunit 8 [K20822]
Slc11a2 (101826428): natural resistance-associated macrophage protein 2 isoform X2 [K21398]
Fig4 (101830436): phosphatidylinositol 3,5-bisphosphate 5-phosphatase [K22913; EC 3.1.3.-]
Plekhm1 (101825397): pleckstrin homology domain-containing family M member 1 isoform X1 [K23282]
Ostm1 (101825057): osteopetrosis-associated transmembrane protein 1 [K23863]
Dmxl1 (101827660): dmX-like protein 1 isoform X1 [K24155]
Dmxl2 (101839457): dmX-like protein 2 isoform X1 [K24155]
Rogdi (101825692): protein rogdi [K24628]
Wdr7 (101834190): WD repeat-containing protein 7 isoform X1 [K24738]
Tmem175 (101830082): endosomal/lysosomal potassium channel TMEM175 isoform X1 [K24915]
Ncoa7 (101841313): nuclear receptor coactivator 7 isoform X1 [K25442]
Lyset (101822557): transmembrane protein 251 isoform X1 [K26747]
Gpr155 (101837648): lysosomal cholesterol signaling protein [K28455]
Lamp5 (101835306): lysosome-associated membrane glycoprotein 5 [K28774]
